MapMan bin: Protein modification > phosphorylation > TKL protein kinase superfamily > receptor-like protein kinase (RLCK-XV)
Species: Salvia bowleyana
Database: MapMan bin assignment (PLAZA 5.0)
Identifier: 18.4.1.44
Parent bin: Protein modification > phosphorylation > TKL protein kinase superfamily

Genes assigned to this bin (7):
SalBow2G0795, SalBow4G3125, SalBow6G4556, SalBow4G2357, SalBow6G2611, SalBow6G0915, SalBow6G4570
